Isopentenyl diphosphate biosynthesis via DXP pathway in Desulfonauticus submarinus

Class: Isoprenoid biosynthesis. Proteins placed by automatic annotation (unreviewed entries).

Sub-pathway: isopentenyl diphosphate from 1-deoxy-D-xylulose 5-phosphate
Step 1 of 6: 1-deoxy-D-xylulose-5-phosphate reductoisomerase (EC 1.1.1.267). Genes: dxr (SAMN04488516_10434, A0A1H0D5I2)
  2-C-methyl-D-erythritol 4-phosphate + NADP(+) = 1-deoxy-D-xylulose 5-phosphate + NADPH + H(+) [RHEA:13717]
Step 3 of 6: 4-(cytidine 5'-diphospho)-2-C-methyl-D-erythritol kinase (EC 2.7.1.148). Genes: ispE (SAMN04488516_101134, A0A1G9ZQP2)
  4-CDP-2-C-methyl-D-erythritol + ATP = 4-CDP-2-C-methyl-D-erythritol 2-phosphate + ADP + H(+) [RHEA:18437]
Step 4 of 6: 2-C-methyl-D-erythritol 2,4-cyclodiphosphate synthase (EC 4.6.1.12); 2-C-methyl-D-erythritol 4-phosphate cytidylyltransferase (EC 2.7.7.60). Genes: ispDF (SAMN04488516_10155, A0A1G9ZJH9)
  4-CDP-2-C-methyl-D-erythritol 2-phosphate = 2-C-methyl-D-erythritol 2,4-cyclic diphosphate + CMP [RHEA:23864]
  2-C-methyl-D-erythritol 4-phosphate + CTP + H(+) = 4-CDP-2-C-methyl-D-erythritol + diphosphate [RHEA:13429]
Step 5 of 6: (E)-4-hydroxy-3-methylbut-2-enyl-diphosphate synthase (flavodoxin) (EC 1.17.7.3). Genes: ispG (SAMN04488516_101468, A0A1H0ANG6)
  (2E)-4-hydroxy-3-methylbut-2-enyl diphosphate + oxidized [flavodoxin] + H2O + 2 H(+) = 2-C-methyl-D-erythritol 2,4-cyclic diphosphate + reduced [flavodoxin] [RHEA:43604]
Step 6 of 6: 4-hydroxy-3-methylbut-2-enyl diphosphate reductase (EC 1.17.7.4). Genes: ispH (SAMN04488516_10262, A0A1H0B6Y1)
  dimethylallyl diphosphate + 2 oxidized [2Fe-2S]-[ferredoxin] + H2O = (2E)-4-hydroxy-3-methylbut-2-enyl diphosphate + 2 reduced [2Fe-2S]-[ferredoxin] + 2 H(+) [RHEA:24825]
  isopentenyl diphosphate + 2 oxidized [2Fe-2S]-[ferredoxin] + H2O = (2E)-4-hydroxy-3-methylbut-2-enyl diphosphate + 2 reduced [2Fe-2S]-[ferredoxin] + 2 H(+) [RHEA:24488]
